A KEGG organism pathway
Organism: Haloplanus rubicundus CBA1112 (Prokaryotes > Archaea > Methanobacteriota > Haloplanus)
Projected from a reference pathway through KEGG orthologs, so not all of it need apply to this organism.

Reaction sequence 1 (genes listed for only part of it):
1) GTP => 2,5-Diamino-6-(5-phospho-D-ribosylamino)pyrimidin-4(3H)-one. Reaction R00425. No gene is listed for this step.
2) 2,5-Diamino-6-(5-phospho-D-ribosylamino)pyrimidin-4(3H)-one => 2,5-Diamino-6-(5-phospho-D-ribitylamino)pyrimidin-4(3H)-one. 2,5-Diamino-6-(5-phospho-D-ribosylamino)pyrimidin-4(3H)-one + NADH + H+ <=> 2,5-Diamino-6-(5-phospho-D-ribitylamino)pyrimidin-4(3H)-one + NAD+ (R09375, EC 1.1.1.302). Catalysed by 2,5-diamino-6-(ribosylamino)-4(3H)-pyrimidinone 5'-phosphate reductase: DU484_15805. Alternatively: 2,5-Diamino-6-(5-phospho-D-ribosylamino)pyrimidin-4(3H)-one + NADPH + H+ <=> 2,5-Diamino-6-(5-phospho-D-ribitylamino)pyrimidin-4(3H)-one + NADP+ (R09376, EC 1.1.1.302). Catalysed by 2,5-diamino-6-(ribosylamino)-4(3H)-pyrimidinone 5'-phosphate reductase: DU484_15805.
3) 2,5-Diamino-6-(5-phospho-D-ribitylamino)pyrimidin-4(3H)-one => 5-Amino-6-(5'-phospho-D-ribitylamino)uracil. Reaction R09377. No gene is listed for this step.
4) 5-Amino-6-(5'-phospho-D-ribitylamino)uracil => 5-Amino-6-(1-D-ribitylamino)uracil. Reaction R07280. No gene is listed for this step.
5) New starting compound: D-Ribulose 5-phosphate => L-3,4-Dihydroxybutan-2-one 4-phosphate. D-Ribulose 5-phosphate <=> L-3,4-Dihydroxybutan-2-one 4-phosphate + Formate (R07281, EC 4.1.99.12). Catalysed by 3,4-dihydroxy 2-butanone 4-phosphate synthase: ribB (DU484_04420).
6) 5-Amino-6-(1-D-ribitylamino)uracil + L-3,4-Dihydroxybutan-2-one 4-phosphate => 6,7-Dimethyl-8-(D-ribityl)lumazine. 5-Amino-6-(1-D-ribitylamino)uracil + L-3,4-Dihydroxybutan-2-one 4-phosphate <=> 6,7-Dimethyl-8-(D-ribityl)lumazine + 2 H2O + Orthophosphate (R04457, EC 2.5.1.78). Catalysed by 6,7-dimethyl-8-ribityllumazine synthase: DU484_11840.
7) 6,7-Dimethyl-8-(D-ribityl)lumazine => Riboflavin. 2 6,7-Dimethyl-8-(D-ribityl)lumazine <=> Riboflavin + 5-Amino-6-(1-D-ribitylamino)uracil (R00066, EC 2.5.1.9). Catalysed by riboflavin synthase: DU484_17790.
8) Riboflavin => FMN. Reaction R00549. No gene is listed for this step.
9) FMN => FAD. ATP + FMN <=> Diphosphate + FAD (R00161, EC 2.7.7.2). Catalysed by FAD synthetase: DU484_10155.

Further reactions:
- GTP => 2-Amino-5-formylamino-6-(5-phospho-D-ribosylamino)pyrimidin-4(3H)-one. GTP + 3 H2O <=> 2-Amino-5-formylamino-6-(5-phospho-D-ribosylamino)pyrimidin-4(3H)-one + 2 Orthophosphate (R07306, EC 3.5.4.29). Catalysed by GTP cyclohydrolase IIa: DU484_08965.
- Riboflavin => FMN. CTP + Riboflavin <=> CDP + FMN (R08574, EC 2.7.1.161). Catalysed by riboflavin kinase, archaea type: DU484_04415.
- Dimethylallyl diphosphate => Dimethylallyl phosphate. Dimethylallyl diphosphate + H2O <=> Dimethylallyl phosphate + Orthophosphate (R12896, EC 3.6.1.-). Catalysed by ADP-ribose diphosphatase: DU484_04115, DU484_04695.

This pathway is Riboflavin metabolism - Haloplanus rubicundus CBA1112.
KEGG pathway haq00740
Class: Metabolism > Metabolism of cofactors and vitamins
